# Lipid metabolism > lipid droplet-associated activities > lipid droplet biogenesis factor (SEIPIN)

Organism: Physcomitrium patens
Source: MapMan bin assignment (PLAZA 5.0)

Genes assigned to this bin (3):
- LOC112280665 (seipin-3)
- LOC112286054 (uncharacterized LOC112286054)
- Pp3c1_27960

Identifier: 5.9.1
Parent bin: Lipid metabolism > lipid droplet-associated activities
